N-Acetylneuraminate, N-Acetylmannosamine, and N-Acetylglucosamine Degradation (SMP0468917)

Organism: Escherichia coli (strain SMS-3-5 / SECEC)
Category: Metabolite Pathway / Metabolic
Propagated by homology from SMP0002044

Description
The degradation of N-acetylneuraminate begins with its incorporation into the cytosol through a hydrogen symporter. Once inside the cytosol it is degraded by a N-acetylneuraminate lyase resulting in a release of a pyruvic acid and N-acetymannosamine. The latter compound is phosphorylated by an ATP driven N-Acetylmannosamine kinase resulting in the release of an ADP, a hydrogen ion and a N-Acetyl-D-mannosamine 6-phosphate. This phosphorylated compound is then metabolized by a putative N-acetylmannosamine-6-phosphate 2-epimerase resulting in the release of a N-Acetyl-D-glucosamine 6-phosphate. This compound is then deacetylated through a N-acetylglucosamine-6-phosphate deacetylase resulting in the release of an Acetic acid and a glucosamine 6-phosphate This compound can then be deaminated through a glucosamine-6-phosphate deaminase resulting in the release of an ammonium and a beta-D-fructofuranose 6-phosphate which can then be incorporated into the glycolysis pathway.

Proteins
4-hydroxy-tetrahydrodipicolinate synthase; ROK family protein; Putative N-acetylmannosamine-6-phosphate 2-epimerase; N-acetylglucosamine-6-phosphate deacetylase; Pyruvate dehydrogenase

Genes in the diagram
EcSMS35_3827, dapA, EcSMS35_3992, nanE, nagA1, EcSMS35_3440

Compounds and other labels in the diagram
Acetic acid; Adenosine diphosphate; Adenosine triphosphate; Ammonium; D-glucosamine 6-phosphate; Glucosamine 6-phosphate; Hydrogen Ion; N-Acetyl-D-Glucosamine 6-Phosphate; N-Acetyl-D-mannosamine 6-phosphate; N-Acetylmannosamine; N-Acetylneuraminic acid; Protein; Pyruvic acid; Water; β-D-fructofuranose 6-phosphate

Reactions among these elements
1. N-Acetyl-D-Glucosamine 6-Phosphate + Water => Acetic acid + Glucosamine 6-phosphate; enzyme: N-acetylglucosamine-6-phosphate deacetylase
2. Glucosamine 6-phosphate => D-glucosamine 6-phosphate
3. N-Acetyl-D-Glucosamine 6-Phosphate + Water => D-glucosamine 6-phosphate + Acetic acid; enzyme: N-acetylglucosamine-6-phosphate deacetylase

References
PMID 18708504